EMBL GEMs Flavobacterium saccharophilum DSM 1811: Inorganic Ion Transport and Metabolism
Organism: Flavobacterium saccharophilum DSM 1811
27 reactions and 14 genes.
The model file names no subsystems; reactions are grouped by the subsystem or pathway that their identifiers have in BiGG, VMH, KEGG or MetaCyc, so a group may be only a fragment of its pathway.

1. Arsenate reductase (ASR), EC 1.20.4.1
   Arsenate + 2 Reduced glutathione => Arsenite + Oxidized glutathione + H2O  (cytosol)
   Genes: WP_072972717.1

2. Calcium / sodium antiporter (1:1) (CAt6pp)
   Calcium [cytosol] + Sodium [periplasm] <=> Sodium [cytosol] + Calcium [periplasm]

3. Cadmium (+2) transport in via permease (no H+) (CD2tpp)
   Cadmium [periplasm] => Cadmium [cytosol]

4. Chloride transport out via proton antiport (2:1) (periplasm) (CLt3_2pp)
   H+ [cytosol] + 2 Chloride [periplasm] => 2 Chloride [cytosol] + H+ [periplasm]
   Genes: WP_072976133.1

5. Cuprous Oxidase (Cu+1) (CU1Opp), EC 1.16.3
   4 Cu+ + 4 H+ + O2 => 4 Cu2+ + 2 H2O  (periplasm)
   Genes: WP_072974540.1

6. Copper transport in via permease (no H+) (CU2tpp)
   Cu2+ [periplasm] => Cu2+ [cytosol]

7. FMNH2-dependent monooxygenase (butanesulfonate) (FDMO4), EC 1.14.14.5
   Butanesulfonate + Reduced FMN + O2 => Butanal + FMN + H+ + H2O + Sulfite  (cytosol)

8. Iron (II) transport via ABC system (periplasm) (FE2abcpp)
   ATP [cytosol] + H2O [cytosol] + Fe2+ [periplasm] => ADP [cytosol] + Fe2+ [cytosol] + H+ [cytosol] + Phosphate [cytosol]
   Genes: WP_026985744.1

9. Fe-enterobactin transport via ABC system (periplasm) (FEENTERabcpp), EC 3.6.3.34
   ATP [cytosol] + H2O [cytosol] + Fe-enterobactin [periplasm] => ADP [cytosol] + Fe-enterobactin [cytosol] + H+ [cytosol] + Phosphate [cytosol]

10. Fe-enterobactin reduction (Fe(III)-unloading) (FEENTERR3)
   2 Fe-enterobactin + Reduced riboflavin => 2 Enterochelin + 2 Fe2+ + 2 H+ + Riboflavin  (cytosol)

11. Enterochelin transport (secretion periplasm) (FEENTERtex)
   Enterochelin [periplasm] + H+ [periplasm] => H+ [cytosol] + Enterochelin [extracellular space]

12. Ferroxamine transport via ABC system (periplasm) (FEOXAMabcpp)
   ATP [cytosol] + H2O [cytosol] + Ferroxamine [periplasm] => ADP [cytosol] + Ferroxamine [cytosol] + H+ [cytosol] + Phosphate [cytosol]

13. Ferroxamine reductase (FEOXAMR3)
   2 Ferroxamine + Reduced riboflavin => 2 Fe2+ + 2 Ferroxamine minus Fe(3) + 2 H+ + Riboflavin  (cytosol)

14. Ferroxamine (minus Fe3) secretion (to periplasm) (FEOXAMUtpp)
   Ferroxamine minus Fe(3) [cytosol] + H+ [periplasm] => H+ [cytosol] + Ferroxamine minus Fe(3) [periplasm]

15. Ferroxamine (minus Fe3) secretion (to extracellular) (FEOXAMUtex)
   Ferroxamine minus Fe(3) [periplasm] + H+ [periplasm] => H+ [cytosol] + Ferroxamine minus Fe(3) [extracellular space]

16. Ferroxidase (FEROpp), EC 1.16.3.1
   4 Fe2+ + 4 H+ + O2 => 4 Fe3+ + 2 H2O  (periplasm)
   Genes: WP_072974540.1

17. Magnesium (Mg+2) ABC transporter (ubtake, periplasm) (MG2uabcpp), EC 3.6.3.2
   ATP [cytosol] + H2O [cytosol] + Magnesium [periplasm] => ADP [cytosol] + H+ [cytosol] + Magnesium [cytosol] + Phosphate [cytosol]
   Genes: WP_072973489.1 or WP_072973501.1

18. Sodium proton antiporter (H:NA is 2) (periplasm) (NAt3_2pp)
   Sodium [cytosol] + 2 H+ [periplasm] => 2 H+ [cytosol] + Sodium [periplasm]
   Genes: WP_072970562.1

19. Sodium transport out via proton antiport (cytoplasm to periplasm) (NAt3pp)
   Sodium [cytosol] + H+ [periplasm] => H+ [cytosol] + Sodium [periplasm]
   Genes: WP_072969719.1 or WP_072970749.1 or WP_072972632.1

20. Ammonia reversible transport (periplasm) (NH4tpp)
   Ammonium [periplasm] <=> Ammonium [cytosol]
   Genes: WP_072970275.1 (can also be spontaneous)

21. O2 transport via diffusion (periplasm) (O2tpp)
   O2 [periplasm] <=> O2 [cytosol]
   Genes: none (spontaneous)

22. Phosphate reversible transport via symport (periplasm) (PIt2rpp)
   H+ [periplasm] + Phosphate [periplasm] <=> H+ [cytosol] + Phosphate [cytosol]
   Genes: WP_072971221.1

23. Sulfate transport in via proton symport (periplasm to cytoplasm) (SO4t2pp)
   H+ [periplasm] + Sulfate [periplasm] => H+ [cytosol] + Sulfate [cytosol]

24. Thiosulfate transport via ABC system (periplasm) (TSULabcpp), EC 3.6.3.25
   ATP [cytosol] + H2O [cytosol] + Thiosulfate [periplasm] => ADP [cytosol] + H+ [cytosol] + Phosphate [cytosol] + Thiosulfate [cytosol]

25. Zinc (Zn+2) ABC transporter, efflux (periplasm) (ZN2abcpp), EC 3.6.3.5
   ATP [cytosol] + H2O [cytosol] + Zinc [cytosol] => ADP [cytosol] + H+ [cytosol] + Phosphate [cytosol] + Zinc [periplasm]
   Genes: WP_086065203.1

26. Potassium transport in via proton symport (periplasm) (Kt2pp)
   H+ [periplasm] + Potassium [periplasm] => H+ [cytosol] + Potassium [cytosol]
   Genes: WP_072972711.1

27. Potassium transport out via proton antiport (periplasm) (Kt3pp)
   Potassium [cytosol] + H+ [periplasm] => H+ [cytosol] + Potassium [periplasm]
   Genes: WP_072970749.1